Organism: Thellungiella parvula
Source: PlantRegMap
Method: promoter scan with the factor's binding motif, no further support

Genes with the motif in their promoter (80):
Tp3g04480, Tp7g29000, Tp7g16210, Tp7g35740, Tp1g20160, Tp5g32430, Tp2g14420, Tp5g35840, Tp1g20560, Tp5g09120, Tp7g16790, Tp1g39720, Tp6g36990, Tp1g29290, Tp4g22240, Tp3g07690, Tp3g19700, Tp7g15010, Tp3g30270, Tp6g23190, Tp3g23960, Tp2g19250, Tp2g27310, Tp2g09180, Tp7g24020,
Tp1g36760, Tp4g29980, Tp3g27190, Tp6g25960, Tp2g22310, Tp7g16800, Tp7g18720, Tp4g04070, Tp1g18500, Tp7g22760, Tp5g33320, Tp2g14450, Tp5g17250, Tp6g40060, Tp3g28330, Tp3g05310, Tp2g08820, Tp5g08690, Tp4g28570, Tp1g38920, Tp1g35410, Tp4g23870, Tp7g32110, Tp1g01890, Tp5g08210,
Tp4g13320, Tp3g16550, Tp3g10950, Tp3g11030, Tp1g41560, Tp6g20350, Tp3g18090, Tp7g27240, Tp7g01120, Tp5g10980, Tp4g23940, Tp1g13250, Tp5g01170, Tp2g11460, Tp7g02080, Tp3g30980, Tp3g05510, Tp5g15250, Tp2g16030, Tp7g32200, Tp2g29470, Tp5g29240, Tp2g14290, Tp7g33330, Tp7g15870,
Tp6g01160, Tp6g35690, Tp7g24640, Tp6g40070, Tp6g20870

Regulon: Tp7g17470 targets
